A KEGG organism pathway
Organism: Arthrobacter sunyaminii (Prokaryotes > Bacteria > Actinomycetota > Arthrobacter)
Projected from a reference pathway through KEGG orthologs, so not all of it need apply to this organism.

Reaction sequence 1 (genes listed for only part of it):
Step 1: Pyruvate => (R)-2-Methylmalate. Reaction R07399. No gene is listed for this step.
Step 2: (R)-2-Methylmalate <=> 2-Methylmaleate. (R)-2-Methylmalate <=> 2-Methylmaleate + H2O (R03896, EC 4.2.1.35). Catalysed by 3-isopropylmalate/(R)-2-methylmalate dehydratase large subunit: leuC (KG104_12285); 3-isopropylmalate/(R)-2-methylmalate dehydratase small subunit: leuD (KG104_12280).
Step 3: 2-Methylmaleate <=> D-erythro-3-Methylmalate. 2-Methylmaleate + H2O <=> D-erythro-3-Methylmalate (R03898, EC 4.2.1.35). Catalysed by 3-isopropylmalate/(R)-2-methylmalate dehydratase large subunit: leuC; 3-isopropylmalate/(R)-2-methylmalate dehydratase small subunit: leuD.
Step 4: D-erythro-3-Methylmalate <=> 2-Oxobutanoate. 2-Oxobutanoate + CO2 + NADH + H+ <=> D-erythro-3-Methylmalate + NAD+ (R00994, EC 1.1.1.85). Catalysed by 3-isopropylmalate dehydrogenase: KG104_12360.

Further reactions:
* Pyruvate => (S)-2-Acetolactate. (S)-2-Acetolactate + CO2 <=> 2 Pyruvate (R00226, EC 2.2.1.6). Catalysed by acetolactate synthase I/II/III large subunit: KG104_02750, KG104_12430, KG104_14665, KG104_15145; acetolactate synthase I/III small subunit: ilvN (KG104_12425).
* Itaconate <=> Itaconyl-CoA. ATP + Itaconate + CoA <=> ADP + Orthophosphate + Itaconyl-CoA (R02404, EC 6.2.1.5). Catalysed by succinyl-CoA synthetase alpha subunit: sucD (KG104_02680); succinyl-CoA synthetase beta subunit: sucC (KG104_02675).

This pathway is C5-Branched dibasic acid metabolism - Arthrobacter sunyaminii.
KEGG pathway asun00660
Class: Metabolism > Carbohydrate metabolism
